Glycine biosynthesis in Desulfosporosinus meridiei DSM 13257

Class: Amino-acid biosynthesis. Proteins placed by automatic annotation (unreviewed entries).

Sub-pathway: glycine from L-serine
Step 1 of 1: glycine hydroxymethyltransferase (EC 2.1.2.1). Genes: glyA (Desmer_4568, J7IX34)
  (6R)-5,10-methylene-5,6,7,8-tetrahydrofolate + glycine + H2O = (6S)-5,6,7,8-tetrahydrofolate + L-serine [RHEA:15481]
